A KEGG organism pathway
Organism: Owenweeksia hongkongensis (Prokaryotes > Bacteria > Bacteroidota > Owenweeksia)
The steps and any description are KEGG's general ones. This genome's genes are matched to them by orthology.

[Reaction sequence 1]
(1) D-Glucose 1-phosphate => dTDP-glucose. dTTP + D-Glucose 1-phosphate <=> Diphosphate + dTDP-glucose (R02328, EC 2.7.7.24). Catalysed by glucose-1-phosphate thymidylyltransferase: Oweho_2018, Oweho_2541.
(2) dTDP-glucose => dTDP-4-oxo-6-deoxy-D-glucose. dTDP-glucose <=> dTDP-4-oxo-6-deoxy-D-glucose + H2O (R06513, EC 4.2.1.46). Catalysed by dTDP-glucose 4,6-dehydratase: Oweho_1667, Oweho_1669.
(3) dTDP-4-oxo-6-deoxy-D-glucose <=> dTDP-4-dehydro-beta-L-rhamnose (R06514, EC 5.1.3.13). Catalysed by dTDP-4-dehydrorhamnose 3,5-epimerase: Oweho_3393.
(4) dTDP-4-dehydro-beta-L-rhamnose => dTDP-L-rhamnose. dTDP-L-rhamnose + NADP+ <=> dTDP-4-dehydro-beta-L-rhamnose + NADPH + H+ (R02777, EC 1.1.1.133). Catalysed by dTDP-4-dehydrorhamnose reductase: Oweho_1411.

[Further reactions]
* 1D-myo-Inositol 3-phosphate => myo-Inositol. 1D-myo-Inositol 3-phosphate + H2O <=> myo-Inositol + Orthophosphate (R01187, EC 3.1.3.25). Catalysed by myo-inositol-1(or 4)-monophosphatase: Oweho_0201.

Name of this pathway: Streptomycin biosynthesis - Owenweeksia hongkongensis
KEGG pathway oho00521
Class: Metabolism > Biosynthesis of other secondary metabolites

[Modules complete in this genome]
* dTDP-L-Rha biosynthesis, Glc-1P => dTDP-L-Rha (M00793)
